GDP-L-fucose biosynthesis via de novo pathway in Clostridium magnum DSM 2767

Class: Nucleotide-sugar biosynthesis. Proteins placed by automatic annotation (unreviewed entries).

Sub-pathway: GDP-L-fucose from GDP-alpha-D-mannose
Step 2 of 2: GDP-L-fucose synthase (EC 1.1.1.271). Genes: fcl_1 (CLMAG_46920, A0A161WTL4), fcl_2 (CLMAG_47180, A0A162RCS5)
  GDP-beta-L-fucose + NADP(+) = GDP-4-dehydro-alpha-D-rhamnose + NADPH + H(+) [RHEA:18885]
